# Inositol phosphate metabolism - Paucibacter sediminis
KEGG pathway pais00562
Organism: Paucibacter sediminis (Prokaryotes > Bacteria > Betaproteobacteria > Roseateles)
Derived from the reference map by orthology, which does not show that the pathway is active here.
Only part of this genome's gene assignments is listed here.
Class: Metabolism > Carbohydrate metabolism

Reactions
- myo-Inositol <=> 2,4,6/3,5-Pentahydroxycyclohexanone. myo-Inositol + NAD+ <=> 2,4,6/3,5-Pentahydroxycyclohexanone + NADH + H+ (R01183, EC 1.1.1.18). Catalysed by myo-inositol 2-dehydrogenase / D-chiro-inositol 1-dehydrogenase: iolG (PFX98_11275).
- 2,4,6/3,5-Pentahydroxycyclohexanone <=> 3D-3,5/4-Trihydroxycyclohexane-1,2-dione. 2,4,6/3,5-Pentahydroxycyclohexanone <=> 3D-3,5/4-Trihydroxycyclohexane-1,2-dione + H2O (R02782, EC 4.2.1.44). Catalysed by inosose dehydratase: iolE (PFX98_11240).
- 2-Deoxy-5-keto-D-gluconic acid => 2-Deoxy-5-keto-D-gluconic acid 6-phosphate. 2-Deoxy-5-keto-D-gluconic acid + ATP <=> 2-Deoxy-5-keto-D-gluconic acid 6-phosphate + ADP (R05661, EC 2.7.1.92). Catalysed by 5-dehydro-2-deoxygluconokinase: iolC (PFX98_11230).
- Glycerone phosphate => D-Glyceraldehyde 3-phosphate. D-Glyceraldehyde 3-phosphate <=> Glycerone phosphate (R01015, EC 5.3.1.1). Catalysed by triosephosphate isomerase (TIM): tpiA (PFX98_20185).
- 1D-chiro-Inositol <=> 1-Keto-D-chiro-inositol. 1D-chiro-Inositol + NAD+ <=> 1-Keto-D-chiro-inositol + NADH + H+ (R09951, EC 1.1.1.369). Catalysed by myo-inositol 2-dehydrogenase / D-chiro-inositol 1-dehydrogenase: iolG.
